L-tryptophan degradation via kynurenine pathway in Streptomyces aquilus

Class: Amino-acid degradation. Proteins placed by automatic annotation (unreviewed entries).

Sub-pathway: L-kynurenine from L-tryptophan
Step 1 of 2: tryptophan 2,3-dioxygenase (EC 1.13.11.11). Genes: kynA (EJC51_26385, A0A3S9I4J2)
  L-tryptophan + O2 = N-formyl-L-kynurenine [RHEA:24536]
